Nitrate reduction (assimilation) in Streptomyces lavendulae subsp. lavendulae

Class: Nitrogen metabolism. Proteins placed by automatic annotation (unreviewed entries).

Member: assimilatory sulfite reductase (ferredoxin) (EC 1.8.7.1). Genes: nasD1 (SLAV_24985, A0A2K8PJ83)
  hydrogen sulfide + 6 oxidized [2Fe-2S]-[ferredoxin] + 3 H2O = sulfite + 6 reduced [2Fe-2S]-[ferredoxin] + 7 H(+) [RHEA:23132]
